L-serine biosynthesis in Pontibacillus chungwhensis BH030062

Class: Amino-acid biosynthesis. Proteins placed by automatic annotation (unreviewed entries).

Sub-pathway: L-serine from 3-phospho-D-glycerate
Step 1 of 3: phosphoglycerate dehydrogenase (EC 1.1.1.95); 2-oxoglutarate reductase (EC 1.1.1.399). Genes: N780_13245 (A0A0A2V2H0)
  (2R)-3-phosphoglycerate + NAD(+) = 3-phosphooxypyruvate + NADH + H(+) [RHEA:12641]
  (R)-2-hydroxyglutarate + NAD(+) = 2-oxoglutarate + NADH + H(+) [RHEA:49612]
